Organism: Parapontixanthobacter aurantiacus. Proteins placed by automatic annotation (unreviewed entries).

Sub-pathway: protoheme from protoporphyrin-IX
Step 1 of 1: protoporphyrin ferrochelatase (EC 4.98.1.1); coproporphyrin ferrochelatase (EC 4.99.1.9). Genes: hemH (GRI38_13035, A0A844ZI73)
  heme b + 2 H(+) = protoporphyrin IX + Fe(2+) [RHEA:22584]
  Fe-coproporphyrin III + 2 H(+) = coproporphyrin III + Fe(2+) [RHEA:49572]

Pathway: protoheme biosynthesis (porphyrin-containing compound metabolism) in Parapontixanthobacter aurantiacus.
